Pentose phosphate pathway in Cereibacter changlensis JA139

Class: Carbohydrate degradation. Proteins placed by automatic annotation (unreviewed entries).

Sub-pathway: D-ribose 5-phosphate from D-ribulose 5-phosphate (non-oxidative stage)
Step 1 of 1: ribose-5-phosphate isomerase (EC 5.3.1.6). Genes: rpiA (C5F48_07240, A0A2T4JX19)
  aldehydo-D-ribose 5-phosphate = D-ribulose 5-phosphate [RHEA:14657]

Sub-pathway: D-glyceraldehyde 3-phosphate and beta-D-fructose 6-phosphate from D-ribose 5-phosphate and D-xylulose 5-phosphate (non-oxidative stage)
Step 2 of 3: transaldolase (EC 2.2.1.2). Genes: fsa (C5F48_17240, A0A2T4JRF8), fsa (C5F48_03570, A0A2T4JZ20)
  D-sedoheptulose 7-phosphate + D-glyceraldehyde 3-phosphate = D-erythrose 4-phosphate + beta-D-fructose 6-phosphate [RHEA:17053]

Sub-pathway: D-ribulose 5-phosphate from D-glucose 6-phosphate (oxidative stage)
Step 1 of 3: glucose-6-phosphate dehydrogenase (NADP(+)) (EC 1.1.1.49); glucose-6-phosphate dehydrogenase [NAD(P)(+)] (EC 1.1.1.363). Genes: zwf (C5F48_12370, A0A2T4JU74)
  D-glucose 6-phosphate + NADP(+) = 6-phospho-D-glucono-1,5-lactone + NADPH + H(+) [RHEA:15841]
Step 2 of 3: 6-phosphogluconolactonase (EC 3.1.1.31). Genes: pgl (C5F48_12375, A0A2T4JU44)
  6-phospho-D-glucono-1,5-lactone + H2O = 6-phospho-D-gluconate + H(+) [RHEA:12556]
Step 3 of 3: phosphogluconate dehydrogenase (NADP(+)-dependent, decarboxylating) (EC 1.1.1.44). Genes: C5F48_13860 (A0A2T4JTB1)
  6-phospho-D-gluconate + NADP(+) = D-ribulose 5-phosphate + CO2 + NADPH [RHEA:10116]
